# Flagellar assembly - Aestuarium zhoushanense
KEGG pathway rbz02040
Organism: Aestuarium zhoushanense (Prokaryotes > Bacteria > Alphaproteobacteria > Aestuarium)
The steps and any description are KEGG's general ones. This genome's genes are matched to them by orthology.
Class: Cellular Processes > Cell motility

## Genes
- B9057_05470: hypothetical protein [K02410]
- B9057_14145: hypothetical protein [K02414]
- B9057_10095: hypothetical protein [K02416]
- B9057_11305: flagellar basal-body rod protein FlgB [K02387]
- B9057_11300: flagellar basal body rod protein FlgC [K02388]
- B9057_14150: hypothetical protein [K02389]
- B9057_11295: hypothetical protein [K02389]
- B9057_14125: flagellar biosynthesis protein FlgE [K02390]
- B9057_11290: hypothetical protein [K02390]
- B9057_11285: hypothetical protein [K02391]
- B9057_11280: flagellar basal-body rod protein FlgG [K02392]
- B9057_14140: hypothetical protein [K02395]
- B9057_14120: chemotaxis protein MotB [K02557]
- B9057_02940: flagellar motor protein [K02557]
- B9057_03370: RNA polymerase sigma factor RpoD [K03086]
